MapMan bin: External stimuli response > symbiont > solute transport
Species: Solanum lycopersicum
Database: MapMan bin assignment (MapMan store resource 539)
Identifier: 26.10.4
Parent bin: External stimuli response > symbiont
Child terms with annotated genes: External stimuli response > symbiont > solute transport > phosphate transporter (PT4) (2); External stimuli response > symbiont > solute transport > ABC-G-type lipid transporter (STR) (2); External stimuli response > symbiont > solute transport > ABC-B-type transporter (AMN1/2) (2)

External stimuli response > symbiont > solute transport > phosphate transporter (PT4) (2):
PT4, LOC778339

External stimuli response > symbiont > solute transport > ABC-G-type lipid transporter (STR) (2):
- ABCG24 (ABC transporter G family member 24)
- Solyc01g097430

External stimuli response > symbiont > solute transport > ABC-B-type transporter (AMN1/2) (2):
- ABCB11 (ABC transporter B family member 11)
- ABCB12 (ABC transporter B family member 12)
